One subsystem of EMBL GEMs Polaribacter dokdonensis DSW 5, a genome-scale metabolic model of Polaribacter dokdonensis DSW 5: 60 reactions and 44 genes.
The model file names no subsystems; reactions are grouped by the subsystem or pathway that their identifiers have in BiGG, VMH, KEGG or MetaCyc, so a group may be only a fragment of its pathway.

1. 5-dehydro-D-gluconate reductase, EC 1.1.1.69
   5-Dehydro-D-gluconate + H+ + Nicotinamide adenine dinucleotide phosphate - reduced <=> D-Gluconate + Nicotinamide adenine dinucleotide phosphate  (cytosol)
   Genes: WP_053974046.1

2. Gluconokinase, EC 2.7.1.12
   ATP + D-Gluconate => 6-Phospho-D-gluconate + ADP + H+  (cytosol)
   Genes: WP_053973617.1

3. Arabinose-5-phosphate isomerase, EC 5.3.1.13
   D-Ribulose 5-phosphate <=> D-Arabinose 5-phosphate  (cytosol)
   Genes: WP_053974798.1

4. Alpha-amylase (periplasm)
   1,4-alpha-D-glucan => Maltohexaose  (periplasm)
   Genes: WP_053974398.1

5. N-acetylmuramate 6-phosphate hydrolase, EC 4.2.1.126
   N-acetylmuramate 6-phosphate + H2O => N-Acetyl-D-glucosamine 6-phosphate + D-Lactate  (cytosol)
   Genes: WP_053975211.1

6. N-acetylmannosamine 6-phosphate epimerase, EC 5.1.3.9
   N-Acetyl-D-mannosamine 6-phosphate <=> N-Acetyl-D-glucosamine 6-phosphate  (cytosol)

7. N-Acetylneuraminate lyase, EC 4.1.3.3
   N-Acetylneuraminate => N-Acetyl-D-mannosamine + Pyruvate  (cytosol)

8. N-acetyl-D-mannosamine kinase, EC 2.7.1.60
   N-Acetyl-D-mannosamine + ATP => N-Acetyl-D-mannosamine 6-phosphate + ADP + H+  (cytosol)

9. Aldehyde dehydrogenase (acetaldehyde, NAD), EC 1.2.1.5
   Acetaldehyde + H2O + Nicotinamide adenine dinucleotide => Acetate + 2 H+ + Nicotinamide adenine dinucleotide - reduced  (cytosol)
   Genes: WP_053973106.1 or WP_053973224.1 or WP_053973545.1 or WP_053975310.1

10. Aldehyde dehydrogenase (acetaldehyde, NADP), EC 1.2.1.5
   Acetaldehyde + H2O + Nicotinamide adenine dinucleotide phosphate => Acetate + 2 H+ + Nicotinamide adenine dinucleotide phosphate - reduced  (cytosol)
   Genes: WP_053973106.1

11. Aldehyde dehydrogenase (propanal, NADP)
   H2O + Nicotinamide adenine dinucleotide phosphate + Propanal => 2 H+ + Nicotinamide adenine dinucleotide phosphate - reduced + Propionate (n-C3:0)  (cytosol)
   Genes: WP_053973106.1

12. Acetate-CoA ligase (ADP-forming), EC 6.2.1.13
   ATP + Coenzyme A + Propionate (n-C3:0) => ADP + Phosphate + Propanoyl-CoA  (cytosol)
   Genes: WP_053973019.1

13. Pyruvate synthase
   2-Oxobutanoate + Coenzyme A + Ferredoxin (oxidized form 4:2) <=> CO2 + H+ + Propanoyl-CoA + Ferredoxin (reduced form 4:2)  (cytosol)

14. Phosphate acetyltransferase, EC 2.3.1.8
   Phosphate + Propanoyl-CoA => Coenzyme A + Propanoyl phosphate  (cytosol)
   Genes: WP_053974424.1

15. Propionate kinase, EC 2.7.2.15
   ADP + Propanoyl phosphate <=> ATP + Propionate (n-C3:0)  (cytosol)
   Genes: WP_053974423.1

16. L-fucose isomerase, EC 5.3.1.3
   D Arabinose <=> D-Ribulose  (cytosol)
   Genes: WP_053973770.1

17. 2-dehydro-3-deoxygluconokinase, EC 2.7.1.45
   2-Dehydro-3-deoxy-D-gluconate + ATP => 2-Dehydro-3-deoxy-D-gluconate 6-phosphate + ADP + H+  (cytosol)
   Genes: WP_015481768.1

18. Glucosamine-6-phosphate deaminase, EC 3.5.99.6
   D-Glucosamine 6-phosphate + H2O => D-Fructose 6-phosphate + Ammonium  (cytosol)
   Genes: WP_082329766.1

19. D-fructose 6-phosphate phosphatase
   D-Fructose 6-phosphate + H2O => D-Fructose + Phosphate  (cytosol)
   Genes: WP_053974118.1

20. Hexokinase (D-fructose:ATP), EC 2.7.1.4
   ATP + D-Fructose => ADP + D-Fructose 6-phosphate + H+  (cytosol)
   Genes: WP_053972829.1 or WP_053974568.1

21. Mannose-6-phosphate isomerase, EC 5.3.1.8
   D-Mannose 6-phosphate <=> D-Fructose 6-phosphate  (cytosol)
   Genes: WP_053972942.1 or WP_053973964.1

22. Xylose isomerase, EC 5.3.1.5
   D-Glucose <=> D-Fructose  (cytosol)

23. D-galactose 1-phosphatase, EC 3.1.3.94
   Alpha-D-Galactose 1-phosphate + H2O => D-Galactose + Phosphate  (periplasm)
   Genes: WP_053974327.1

24. A-galactosidase (melibiose), EC 3.2.1.22
   H2O + Melibiose => D-Galactose + D-Glucose  (cytosol)
   Genes: WP_053974323.1

25. Galactokinase, EC 2.7.1.6
   ATP + D-Galactose <=> ADP + Alpha-D-Galactose 1-phosphate + H+  (cytosol)
   Genes: WP_053972772.1

26. UDPglucose--hexose-1-phosphate uridylyltransferase, EC 2.7.7.12
   Alpha-D-Galactose 1-phosphate + UDPglucose <=> D-Glucose 1-phosphate + UDPgalactose  (cytosol)

27. Phosphoglucomutase, EC 5.4.2.5
   D-Glucose 1-phosphate <=> D-Glucose 6-phosphate  (cytosol)
   Genes: WP_053974030.1 or WP_053974875.1

28. UDPglucose 4-epimerase, EC 5.1.3.2
   UDPglucose <=> UDPgalactose  (cytosol)
   Genes: WP_053972925.1 or WP_053972933.1 or WP_053973065.1 or WP_053973898.1 or WP_053974204.1

29. Galactitol-1-phosphate dehydrogenase, EC 1.1.1.251, 1.1.1.
   Galactitol 1-phosphate + Nicotinamide adenine dinucleotide <=> H+ + Nicotinamide adenine dinucleotide - reduced + D-Tagatose 6-phosphate  (cytosol)

30. Phosphofructokinase, EC 2.7.1.56
   ATP + D-Tagatose 6-phosphate => ADP + H+ + D-Tagatose 1,6-biphosphate  (cytosol)
   Genes: WP_053974954.1

31. Tagatose-bisphosphate aldolase, EC 4.1.2.40
   D-Tagatose 1,6-biphosphate <=> Dihydroxyacetone phosphate + Glyceraldehyde 3-phosphate  (cytosol)

32. Glycerol-3-phosphate dehydrogenase (NADP), EC 1.1.1.94
   Glycerol 3-phosphate + Nicotinamide adenine dinucleotide phosphate <=> Dihydroxyacetone phosphate + H+ + Nicotinamide adenine dinucleotide phosphate - reduced  (cytosol)
   Genes: WP_053973803.1

33. Hydroxypyruvate reductase (NADH), EC 1.1.1.81
   H+ + Hydroxypyruvate + Nicotinamide adenine dinucleotide - reduced => (R)-Glycerate + Nicotinamide adenine dinucleotide  (cytosol)
   Genes: WP_053974615.1

34. Acetyl-CoA:hexanoate-CoA transferase, EC 2.8.3.8
   Acetyl-CoA + Hexanoate (n-C6:0) => Acetate + Hexanoyl-CoA (n-C6:0CoA)  (cytosol)

35. 2-methylcitrate dehydratase, EC 4.2.1.79
   2-Methylcitrate => Cis-2-Methylaconitate + H2O  (cytosol)

36. 2-methylisocitrate dehydratase, EC 4.2.1.99
   Cis-2-Methylaconitate + H2O <=> Methylisocitrate  (cytosol)
   Genes: WP_053974640.1

37. Maltodextrin glucosidase (maltoheptaose), EC 3.2.1.20
   H2O + Maltoheptaose => D-Glucose + Maltohexaose  (cytosol)
   Genes: WP_053972831.1 or WP_053974323.1

38. Maltodextrin glucosidase (maltohexaose), EC 3.2.1.20
   H2O + Maltohexaose => D-Glucose + Maltopentaose  (cytosol)
   Genes: WP_053972831.1 or WP_053974323.1

39. Maltodextrin glucosidase (maltopentaose), EC 3.2.1.74
   H2O + Maltopentaose => D-Glucose + Maltotetraose  (cytosol)
   Genes: WP_053972831.1 or WP_053974323.1

40. Maltodextrin glucosidase (maltotetraose)
   H2O + Maltotetraose => D-Glucose + Maltotriose  (cytosol)
   Genes: WP_053972831.1 or WP_053974323.1

41. Maltodextrin glucosidase (maltotriose), EC 3.2.1.20
   H2O + Maltotriose => D-Glucose + Maltose  (cytosol)
   Genes: WP_053972831.1 or WP_053974323.1

42. Maltose trehalose isomerase, EC 5.4.99.16
   Trehalose <=> Maltose  (cytosol)
   Genes: WP_053974325.1

43. Maltooligosyltrehalose synthase (maltotetraose)
   Maltotetraose => Maltosyltrehalose  (cytosol)

44. Maltooligosyltrehalose trehalohydrolase (maltosyltrehalose)
   H2O + Maltosyltrehalose => Maltose + Trehalose  (cytosol)
   Genes: WP_053974388.1

45. Alpha,alpha-trehalase, EC 3.2.1.28
   H2O + Trehalose => 2 D-Glucose  (cytosol)
   Genes: WP_053972835.1

46. Maltooligosyltrehalose synthase (maltohexaose)
   Maltohexaose => Maltotetraosyltrehalose  (cytosol)

47. Maltooligosyltrehalose trehalohydrolase (maltotetraosyltrehalose)
   H2O + Maltotetraosyltrehalose => Maltotetraose + Trehalose  (cytosol)
   Genes: WP_053974388.1

48. Methylmalonyl-CoA mutase
   Succinyl-CoA => (S)-Methylmalonyl-CoA  (cytosol)
   Genes: WP_053972903.1

49. Methylmalonyl-CoA decarboxylase, EC 4.1.1.9
   H+ + (S)-Methylmalonyl-CoA => CO2 + Propanoyl-CoA  (cytosol)

50. Methylmalonyl-CoA epimerase, EC 5.1.99.1
   (R)-Methylmalonyl-CoA <=> (S)-Methylmalonyl-CoA  (cytosol)
   Genes: WP_053973638.1

51. Methylmalonyl-CoA mutase, EC 5.4.99.2
   Succinyl-CoA => (R)-Methylmalonyl-CoA  (cytosol)
   Genes: WP_053972903.1

52. Phosphomannomutase, EC 5.4.2.8
   D-Mannose 1-phosphate <=> D-Mannose 6-phosphate  (cytosol)
   Genes: WP_053974336.1 or WP_053975087.1

53. Mannose 6-phosphate phosphatase
   H2O + D-Mannose 6-phosphate => D-Mannose + Phosphate  (cytosol)
   Genes: WP_053974118.1

54. Hexokinase (D-mannose:ATP), EC 2.7.1.7
   ATP + D-Mannose => ADP + H+ + D-Mannose 6-phosphate  (cytosol)

55. Sucrose hydrolyzing enzyme, EC 3.2.1.48
   H2O + Sucrose => D-Fructose + D-Glucose  (cytosol)
   Genes: WP_053972831.1

56. Trehalose-6-phosphate hydrolase, EC 3.2.1.93
   H2O + Alpha,alpha'-Trehalose 6-phosphate => D-Glucose 6-phosphate + D-Glucose  (cytosol)
   Genes: WP_053972831.1 or WP_053974326.1

57. Glycerol-3-phosphatase, EC 3.1.3.21
   Glycerol 3-phosphate + H2O => Glycerol + Phosphate  (cytosol)
   Genes: WP_053974118.1

58. Glycerol kinase, EC 2.7.1.30
   ATP + Glycerol => ADP + Glycerol 3-phosphate + H+  (cytosol)
   Genes: WP_053973810.1

59. Ribose 5-phosphate phosphatase
   H2O + Alpha-D-Ribose 5-phosphate => Phosphate + D-Ribose  (cytosol)
   Genes: WP_053974118.1

60. Ribokinase, EC 2.7.1.15
   ATP + D-Ribose => ADP + H+ + Alpha-D-Ribose 5-phosphate  (cytosol)

Subsystem: Alternate Carbon Metabolism